A KEGG organism pathway
Organism: Polistes fuscatus (common paper wasp) (Eukaryotes > Animals > Insects > Hymenoptera)
The steps and any description are KEGG's general ones. This genome's genes are matched to them by orthology.

Reactions
- (Glc)3 (GlcNAc)2 (Man)9 (PP-Dol)1 + Protein asparagine => Dolichyl diphosphate + (Glc)3 (GlcNAc)2 (Man)9 (Asn)1. Protein asparagine + G00008 <=> Dolichyl diphosphate + G00009 (R05976, EC 2.4.99.18). Catalysed by dolichyl-diphosphooligosaccharide---protein glycosyltransferase: Stt3B (122513379), Stt3A (122522170); dolichyl-diphosphooligosaccharide---protein glycosyltransferase subunit 1 (ribophorin I): Rpn1 (122514728); dolichyl-diphosphooligosaccharide---protein glycosyltransferase subunit 2 (ribophorin II): OstDelta (122524004); dolichyl-diphosphooligosaccharide---protein glycosyltransferase subunit DAD1/OST2: Dad1 (122514106); dolichyl-diphosphooligosaccharide---protein glycosyltransferase subunit DDOST/WBP1: Ost48 (122516208); dolichyl-diphosphooligosaccharide---protein glycosyltransferase subunit MAGT1/TUSC3: Ostgamma (122526205); oligosaccharyltransferase complex subunit OSTC: 122521344; transmembrane protein 258: kud (122523097); dolichyl-diphosphooligosaccharide--protein glycosyltransferase subunit KCP2: 122517473.
- (GlcNAc)2 (Man)9 (Asn)1 => (GlcNAc)2 (Man)8 (Asn)1. H2O + G00011 <=> D-Mannose + G10694 (R06722, EC 3.2.1.209). Catalysed by endoplasmic reticulum Man9GlcNAc2 1,2-alpha-mannosidase: alpha-Man-Ib (122520610).
- (GlcNAc)2 (Man)8 (Asn)1 => (GlcNAc)2 (Man)5 (Asn)1. G10694 + 3 H2O <=> G00012 + 3 D-Mannose (R12479, EC 3.2.1.113). Catalysed by mannosyl-oligosaccharide alpha-1,2-mannosidase: alpha-Man-Ia (122516467).
- (GlcNAc)2 (Man)5 (Asn)1 => (GlcNAc)3 (Man)5 (Asn)1. UDP-N-acetyl-D-glucosamine + G00012 <=> UDP + G00013 (R05983, EC 2.4.1.101). Catalysed by alpha-1,3-mannosyl-glycoprotein beta-1,2-N-acetylglucosaminyltransferase: Mgat1 (122517929).
- (GlcNAc)3 (Man)5 (Asn)1 => (GlcNAc)3 (Man)3 (Asn)1. G00013 + 2 H2O <=> G00014 + 2 alpha-D-Mannose (R05984, EC 3.2.1.114). Catalysed by alpha-mannosidase II: alpha-Man-IIa (122513263).
- (GlcNAc)3 (Man)3 (Asn)1 => (GlcNAc)4 (Man)3 (Asn)1. UDP-N-acetyl-D-glucosamine + G00014 <=> UDP + G00015 (R05985, EC 2.4.1.143). Catalysed by alpha-1,6-mannosyl-glycoprotein beta-1,2-N-acetylglucosaminyltransferase: Mgat2 (122514024).
- (GlcNAc)4 (Man)3 (Asn)1 => Core fucose. GDP-L-fucose + G00015 <=> GDP + Core fucose (R05988, EC 2.4.1.68). Catalysed by glycoprotein 6-alpha-L-fucosyltransferase: FucT6 (122521104).
- (GlcNAc)4 (Man)3 (Xyl)1 (Asn)1 => (GlcNAc)4 (LFuc)1 (Man)3 (Xyl)1 (Asn)1. GDP-L-fucose + G00179 <=> GDP + G13056 (R09318, EC 2.4.1.214). Catalysed by glycoprotein 3-alpha-L-fucosyltransferase: FucTA (122517406).
- (GlcNAc)3 (Man)3 (Asn)1 => (GlcNAc)3 (LFuc)1 (Man)3 (Asn)1. GDP-L-fucose + G00014 <=> GDP + G10770 (R09319, EC 2.4.1.68). Catalysed by glycoprotein 6-alpha-L-fucosyltransferase: FucT6.
- (Gal)1 (GlcNAc)3 (LFuc)1 (Man)3 (Asn)1 => (Gal)1 (GlcNAc)2 (LFuc)1 (Man)3 (Asn)1. G13057 + H2O <=> N-Acetyl-D-glucosamine + G13058 (R09323, EC 3.2.1.52). Catalysed by hexosaminidase: 122513849, 122519574.
- (Gal)1 (GlcNAc)2 (LFuc)1 (Man)3 (Asn)1 => (Gal)1 (GlcNAc)2 (LFuc)2 (Man)3 (Asn)1. GDP-L-fucose + G13058 <=> GDP + G13059 (R09324, EC 2.4.1.-). Catalysed by alpha-1,3-fucosyltransferase: FucTC (122526004).
- (GlcNAc)3 (LFuc)1 (Man)3 (Asn)1 => (GlcNAc)3 (LFuc)2 (Man)3. GDP-L-fucose + G10770 <=> GDP + G05477 (R11318, EC 2.4.1.214). Catalysed by glycoprotein 3-alpha-L-fucosyltransferase: FucTA.
- (GlcNAc)3 (LFuc)2 (Man)3 => (GlcNAc)2 (LFuc)2 (Man)3 (Asn)1. G05477 + H2O <=> G10920 + N-Acetyl-D-glucosamine (R11317, EC 3.2.1.52). Catalysed by beta-hexosaminidase Fdl: fdl (122518752).
- UDP-N-acetyl-D-glucosamine + N-Acetyl-D-glucosaminyldiphosphodolichol <=> UDP + N,N'-Chitobiosyldiphosphodolichol (R05970, EC 2.4.1.141). Catalysed by beta-1,4-N-acetylglucosaminyltransferase: 122516044, Alg13 (122525977); beta-1,4-N-acetylglucosaminyltransferase: Alg14 (122513486).
- GDP-D-mannose + N,N'-Chitobiosyldiphosphodolichol <=> GDP + G00003 (R05972, EC 2.4.1.142). Catalysed by beta-1,4-mannosyltransferase: 122516482.
- GDP-D-mannose + G00003 <=> GDP + G00004 (R05973, EC 2.4.1.132). Catalysed by alpha-1,3/alpha-1,6-mannosyltransferase: Alg2 (122520151).
- UDP-N-acetyl-D-glucosamine + G00015 <=> UDP + G00020 (R05987, EC 2.4.1.145). Catalysed by alpha-1,3-mannosylglycoprotein beta-1,4-N-acetylglucosaminyltransferase A/B: Mgat4a (122517049).
- G00005 + GDP-D-mannose <=> G10526 + GDP (R06127, EC 2.4.1.131). Catalysed by alpha-1,2-mannosyltransferase: Alg11 (122519941).
- G10526 + GDP-D-mannose <=> G00006 + GDP (R06128, EC 2.4.1.131). Catalysed by alpha-1,2-mannosyltransferase: Alg11.
- GDP-D-mannose + G00004 <=> GDP + G00005 (R06238, EC 2.4.1.257). Catalysed by alpha-1,3/alpha-1,6-mannosyltransferase: Alg2.
- Dolichyl phosphate D-mannose + G00006 <=> Dolichyl phosphate + G10595 (R06258, EC 2.4.1.258). Catalysed by alpha-1,3-mannosyltransferase: Alg3 (122520252).
- Dolichyl phosphate D-mannose + G10596 <=> Dolichyl phosphate + G10597 (R06260, EC 2.4.1.260). Catalysed by alpha-1,6-mannosyltransferase: Alg12 (122516803).
- Dolichyl phosphate D-mannose + G10597 <=> Dolichyl phosphate + G00007 (R06261, EC 2.4.1.261). Catalysed by alpha-1,2-mannosyltransferase: Alg9 (122526028).

Interactions and regulation (reference wiring, genes placed by orthology)
- alpha-Man-Ib is linked to alpha-Man-Ia (relation type not given).
- alpha-Man-Ia is linked to Mgat1 (relation type not given).
- Mgat1 is linked to alpha-Man-IIa (relation type not given).
- alpha-Man-IIa is linked to Mgat2 (relation type not given).
- FucTA is linked to Hexo1/122514503 [HEXA_B] (relation type not given).

Other genes on the map
- 122514503: beta-hexosaminidase subunit beta-like [K12373; EC 3.2.1.52]
- Hexo1 (122526145): chitooligosaccharidolytic beta-N-acetylglucosaminidase isoform X1 [K12373; EC 3.2.1.52]

This pathway is Various types of N-glycan biosynthesis - Polistes fuscatus (common paper wasp).
KEGG pathway pfuc00513
Class: Metabolism > Glycan biosynthesis and metabolism

Modules complete in this genome
- N-glycosylation by oligosaccharyltransferase (M00072)
